Organism: Novipirellula artificiosorum. Proteins placed by automatic annotation (unreviewed entries).

Other members. Genes: Poly41_58850 (A0A5C6D8G9)

Pathway: alginate biosynthesis (glycan biosynthesis) in Novipirellula artificiosorum.
